Pathway: Amino sugar and nucleotide sugar metabolism - Rhodococcus rhodochrous
KEGG pathway rrt00520
Organism: Rhodococcus rhodochrous (Prokaryotes > Bacteria > Actinomycetota > Rhodococcus)
The steps and any description are KEGG's general ones. This genome's genes are matched to them by orthology.
Class: Metabolism > Glycan biosynthesis and metabolism

[UDP-MurNAc biosynthesis, Fru-6P => UDP-MurNAc (module M00995, complete in this genome)]
Step 1: D-Fructose 6-phosphate => D-Glucosamine 6-phosphate. L-Glutamine + D-Fructose 6-phosphate <=> L-Glutamate + D-Glucosamine 6-phosphate (R00768, EC 2.6.1.16). Catalysed by glutamine---fructose-6-phosphate transaminase (isomerizing): glmS (4535765_03485).
Step 2: D-Glucosamine 6-phosphate <=> alpha-D-Glucosamine 1-phosphate. alpha-D-Glucosamine 1-phosphate <=> D-Glucosamine 6-phosphate (R02060, EC 5.4.2.10). Catalysed by phosphoglucosamine mutase: glmM (4535765_03489).
Step 3: alpha-D-Glucosamine 1-phosphate => N-Acetyl-alpha-D-glucosamine 1-phosphate. Acetyl-CoA + alpha-D-Glucosamine 1-phosphate <=> CoA + N-Acetyl-alpha-D-glucosamine 1-phosphate (R05332, EC 2.3.1.157). Catalysed by bifunctional UDP-N-acetylglucosamine pyrophosphorylase / glucosamine-1-phosphate N-acetyltransferase: glmU (4535765_01123).
Step 4: N-Acetyl-alpha-D-glucosamine 1-phosphate => UDP-N-acetyl-alpha-D-glucosamine. UTP + N-Acetyl-alpha-D-glucosamine 1-phosphate <=> Diphosphate + UDP-N-acetyl-alpha-D-glucosamine (R00416, EC 2.7.7.23). Catalysed by bifunctional UDP-N-acetylglucosamine pyrophosphorylase / glucosamine-1-phosphate N-acetyltransferase: glmU.
Step 5: UDP-N-acetyl-alpha-D-glucosamine => UDP-N-acetyl-3-(1-carboxyvinyl)-D-glucosamine. Phosphoenolpyruvate + UDP-N-acetyl-alpha-D-glucosamine <=> UDP-N-acetyl-3-(1-carboxyvinyl)-D-glucosamine + Orthophosphate (R00660, EC 2.5.1.7). Catalysed by UDP-N-acetylglucosamine 1-carboxyvinyltransferase: murA (4535765_01701).
Step 6: UDP-N-acetyl-3-(1-carboxyvinyl)-D-glucosamine => UDP-N-acetylmuramate. UDP-N-acetylmuramate + NAD+ <=> UDP-N-acetyl-3-(1-carboxyvinyl)-D-glucosamine + NADH + H+ (R03191, EC 1.3.1.98). Catalysed by UDP-N-acetylmuramate dehydrogenase: murB (4535765_03716). Alternatively: UDP-N-acetylmuramate + NADP+ <=> UDP-N-acetyl-3-(1-carboxyvinyl)-D-glucosamine + NADPH + H+ (R03192, EC 1.3.1.98). Catalysed by UDP-N-acetylmuramate dehydrogenase: murB.

[UDP-Glc biosynthesis, Glc => UDP-Glc (module M00549, complete in this genome)]
Step 1: alpha-D-Glucose => alpha-D-Glucose 6-phosphate. ATP + alpha-D-Glucose <=> ADP + alpha-D-Glucose 6-phosphate (R01786, EC 2.7.1.2). Catalysed by glucokinase: glkA (4535765_02994), nanK (4535765_04212). Alternatively: Polyphosphate + alpha-D-Glucose <=> Polyphosphate + alpha-D-Glucose 6-phosphate (R02189, EC 2.7.1.63). Catalysed by polyphosphate glucokinase: ppgK (4535765_02068).
Step 2: alpha-D-Glucose 6-phosphate <=> D-Glucose 1-phosphate. D-Glucose 1-phosphate <=> alpha-D-Glucose 6-phosphate (R00959, EC 5.4.2.2). Catalysed by phosphoglucomutase: pgm (4535765_03263).
Step 3: D-Glucose 1-phosphate <=> UDP-glucose. UTP + D-Glucose 1-phosphate <=> Diphosphate + UDP-glucose (R00289, EC 2.7.7.9). Catalysed by UTP--glucose-1-phosphate uridylyltransferase: galU_1 (4535765_01066), galU_2 (4535765_04093).

[GDP-Man biosynthesis, Fru-6P => GDP-Man (module M01000, complete in this genome)]
Step 1: D-Fructose 6-phosphate <=> D-Mannose 6-phosphate. D-Mannose 6-phosphate <=> D-Fructose 6-phosphate (R00772, EC 5.3.1.8). Catalysed by mannose-6-phosphate isomerase: manA2 (4535765_03345).
Step 2: D-Mannose 6-phosphate <=> D-Mannose 1-phosphate (R01818, EC 5.4.2.8). Catalysed by phosphomannomutase: manB (4535765_03347), 4535765_03409.
Step 3: D-Mannose 1-phosphate <=> GDP-mannose. GTP + D-Mannose 1-phosphate <=> Diphosphate + GDP-mannose (R00885, EC 2.7.7.13). Catalysed by mannose-1-phosphate guanylyltransferase: glgC_2 (4535765_03355).

[UDP-Gal biosynthesis, Gal => UDP-Gal (module M00554, complete in this genome)]
Step 1: alpha-D-Galactose => alpha-D-Galactose 1-phosphate. ATP + alpha-D-Galactose <=> ADP + alpha-D-Galactose 1-phosphate (R01092, EC 2.7.1.6). Catalysed by galactokinase: galK (4535765_03990).
Step 2: alpha-D-Galactose 1-phosphate <=> UDP-alpha-D-galactose. UDP-glucose + alpha-D-Galactose 1-phosphate <=> D-Glucose 1-phosphate + UDP-alpha-D-galactose (R00955, EC 2.7.7.12). Catalysed by UDPglucose--hexose-1-phosphate uridylyltransferase: galT (4535765_03991).

[UDP-Galf biosynthesis, UDP-Glc => UDP-Galf (module M01004, complete in this genome)]
Step 1: UDP-glucose <=> UDP-alpha-D-galactose (R00291, EC 5.1.3.2). Catalysed by UDP-glucose 4-epimerase: galE_1 (4535765_02053), galE_2 (4535765_03690).
Step 2: UDP-alpha-D-galactose <=> UDP-alpha-D-galactofuranose (R00505, EC 5.4.99.9). Catalysed by UDP-galactopyranose mutase: glf (4535765_00211).

[Further reactions]
UDP-glucose => UDP-glucuronate. UDP-glucose + H2O + 2 NAD+ <=> UDP-glucuronate + 2 NADH + 2 H+ (R00286, EC 1.1.1.22). Catalysed by UDPglucose 6-dehydrogenase: tuaD (4535765_04091).
UDP-N-acetyl-alpha-D-glucosamine <=> UDP-N-acetyl-D-mannosamine (R00420, EC 5.1.3.14). Catalysed by UDP-N-acetylglucosamine 2-epimerase (non-hydrolysing): mnaA (4535765_00195).
Chitobiose => N-Acetyl-D-glucosamine. Chitobiose + H2O <=> 2 N-Acetyl-D-glucosamine (R00022, EC 3.2.1.52). Catalysed by beta-N-acetylhexosaminidase: 4535765_04201.
alpha-D-Glucose 6-phosphate <=> beta-D-Fructose 6-phosphate (R02740, EC 5.3.1.9). Catalysed by glucose-6-phosphate isomerase: pgi_1 (4535765_01033), pgi_2 (4535765_04397).
alpha-D-Glucose 6-phosphate <=> D-Fructose 6-phosphate (R13199, EC 5.3.1.9). Catalysed by glucose-6-phosphate isomerase: pgi_1, pgi_2.
D-Glucose 1-phosphate <=> ADP-glucose. ATP + D-Glucose 1-phosphate <=> Diphosphate + ADP-glucose (R00948, EC 2.7.7.27). Catalysed by glucose-1-phosphate adenylyltransferase: glgC_1 (4535765_01349).
D-Glucose 1-phosphate => dTDP-glucose. dTTP + D-Glucose 1-phosphate <=> Diphosphate + dTDP-glucose (R02328, EC 2.7.7.24). Catalysed by glucose-1-phosphate thymidylyltransferase: rmlA (4535765_00245).
UDP-L-arabinose <=> UDP-L-arabinofuranose (R09009, EC 5.4.99.9). Catalysed by UDP-galactopyranose mutase: glf.
D-Fructose => D-Fructose 6-phosphate. ATP + D-Fructose <=> ADP + D-Fructose 6-phosphate (R00760, EC 2.7.1.4). Catalysed by fructokinase: rbsK_2 (4535765_01239).

[Compounds on the reference map, across all species]
UDP-glucose; D-Glucose; UDP-N-acetyl-alpha-D-glucosamine; UDP-alpha-D-galactose; D-Fructose 6-phosphate; D-Fructose; GDP-mannose; D-Glucose 1-phosphate; N-Acetyl-D-glucosamine; D-Mannose; UDP-glucuronate; D-Xylose; UDP-D-xylose; D-Glucuronate; UDP-N-acetyl-D-galactosamine; D-Arabinose; L-Arabinose; alpha-D-Glucose; D-Mannose 6-phosphate; GDP-L-fucose; D-Glucosamine; D-Galacturonate; D-Glucosamine 6-phosphate; N-Acetyl-D-glucosamine 6-phosphate; GDP-glucose; alpha-D-Galactose 1-phosphate; Chitin; ADP-glucose; CDP-glucose; UDP-D-galacturonate; D-Mannose 1-phosphate; N-Acetyl-D-mannosamine; alpha-D-Glucose 6-phosphate; Pectin; Chitosan; dTDP-glucose; UDP-L-arabinose; GDP-D-mannuronate; alpha-D-Galactose; L-Fucose; UDP-N-acetylmuramate; N-Acetyl-D-galactosamine; UDP-N-acetyl-D-mannosamine; UDP-apiose; Chitobiose; D-Galactosamine; GDP-L-galactose; 1,4-beta-D-Xylan; Arabinan; N-Acetylmuramate; L-Fucose 1-phosphate; UDP-alpha-D-galactofuranose; alpha-D-Xylose 1-phosphate; beta-L-Arabinose 1-phosphate; 1-Phospho-alpha-D-galacturonate; N-Acetyl-D-mannosamine 6-phosphate; N-Acetyl-alpha-D-glucosamine 1-phosphate; UDP-N-acetyl-3-(1-carboxyvinyl)-D-glucosamine; D-Glucuronate 1-phosphate; D-Glucosaminide; alpha-D-Glucosamine 1-phosphate; N-Acetyl-D-galactosamine 6-phosphate; D-Galactosamine 6-phosphate; UDP-6-sulfoquinovose; GDP-L-gulose; alpha-D-Arabinopyranose 1-phosphate; N-Acetylmuramic acid 6-phosphate; GDP-D-arabinopyranose; N-Acetyl-alpha-D-galactosamine 1-phosphate; UDP-L-arabinofuranose; 1,6-Anhydro-N-acetyl-beta-muramate; N-Acetylmuramic acid alpha-1-phosphate; alpha-D-Galactosamine 1-phosphate

[Modules complete in this genome]
UDP-Glc biosynthesis, Glc => UDP-Glc (M00549)
UDP-Gal biosynthesis, Gal => UDP-Gal (M00554)
UDP-GlcNAc biosynthesis, prokaryotes, Fru-6P => UDP-GlcNAc (M00909)
UDP-MurNAc biosynthesis, Fru-6P => UDP-MurNAc (M00995)
UDP-Galf biosynthesis, UDP-Glc => UDP-Galf (M01004)
GDP-Man biosynthesis, Fru-6P => GDP-Man (M01000)

[Related pathways]
Glycolysis / Gluconeogenesis; Pentose and glucuronate interconversions; Fructose and mannose metabolism; Galactose metabolism; Ascorbate and aldarate metabolism; Starch and sucrose metabolism; Streptomycin biosynthesis; Polyketide sugar unit biosynthesis; Acarbose and validamycin biosynthesis; Biosynthesis of various nucleotide sugars; Peptidoglycan biosynthesis
